CDP-diacylglycerol biosynthesis in Microbacterium foliorum

Class: Phospholipid metabolism. Proteins placed by automatic annotation (unreviewed entries).

Sub-pathway: CDP-diacylglycerol from sn-glycerol 3-phosphate
Step 3 of 3: phosphatidate cytidylyltransferase (EC 2.7.7.41). Genes: cdsA (RN50_02906, A0A0F0KCC1)
  a 1,2-diacyl-sn-glycero-3-phosphate + CTP + H(+) = a CDP-1,2-diacyl-sn-glycerol + diphosphate [RHEA:16229]
